# Protein homeostasis > protein quality control > plastidial Hsp70 chaperone system

Organism: Selaginella moellendorffii
Source: MapMan bin assignment (PLAZA 5.0)

Protein homeostasis > protein quality control > plastidial Hsp70 chaperone system > chaperone (cpHsc70) (2):
- SMO351G0202
- SMO141G0005

Protein homeostasis > protein quality control > plastidial Hsp70 chaperone system > co-chaperone (Hsp40) (4):
- SMO137G0354
- SMO329G0083
- SMO347G0567
- SMO351G0144

Protein homeostasis > protein quality control > plastidial Hsp70 chaperone system > nucleotide exchange factor (CGE) (2):
SMO351G0488, SMO367G0619

Identifier: 19.1.4
Parent bin: Protein homeostasis > protein quality control
Child terms with annotated genes: Protein homeostasis > protein quality control > plastidial Hsp70 chaperone system > chaperone (cpHsc70) (2); Protein homeostasis > protein quality control > plastidial Hsp70 chaperone system > co-chaperone (Hsp40) (4); Protein homeostasis > protein quality control > plastidial Hsp70 chaperone system > nucleotide exchange factor (CGE) (2)
